Organism: Marinobacterium lacunae. Proteins placed by automatic annotation (unreviewed entries).

Sub-pathway: L-cysteine from L-serine
Step 1 of 2: serine O-acetyltransferase (EC 2.3.1.30). Genes: ADIMK_0684 (A0A081G2H7)
  L-serine + acetyl-CoA = O-acetyl-L-serine + CoA [RHEA:24560]
Step 2 of 2: cysteine synthase (EC 2.5.1.47). Genes: ADIMK_4188 (A0A081FT76), ADIMK_0525 (A0A081G463)
  O-acetyl-L-serine + hydrogen sulfide = L-cysteine + acetate [RHEA:14829]

Pathway: L-cysteine biosynthesis (amino-acid biosynthesis) in Marinobacterium lacunae.
